Organism: Halopseudomonas laoshanensis. Proteins placed by automatic annotation (unreviewed entries).

Other members. Genes: DT594_02735 (A0A7V7GVV8)

Pathway: methylamine degradation (one-carbon metabolism) in Halopseudomonas laoshanensis.
